Pathway: Pyrimidine metabolism - Parageobacillus toebii NBRC 107807
KEGG pathway ptb00240
Organism: Parageobacillus toebii NBRC 107807 (Prokaryotes > Bacteria > Bacilli > Parageobacillus)
Genes are placed on KEGG's reference pathway by orthology. The organism may not use every step.
Class: Metabolism > Nucleotide metabolism

Pyrimidine ribonucleotide biosynthesis, UMP => UDP/UTP,CDP/CTP (module M00052, complete in this genome):
(1) UMP <=> UDP. ATP + UMP <=> ADP + UDP (R00158, EC 2.7.4.22). Catalysed by uridylate kinase: DER53_10285.
(2) UDP <=> UTP. ATP + UDP <=> ADP + UTP (R00156, EC 2.7.4.6). Catalysed by nucleoside-diphosphate kinase: ndk (DER53_15585).
(3) UTP => CTP. ATP + UTP + Ammonia <=> ADP + Orthophosphate + CTP (R00571, EC 6.3.4.2). Catalysed by CTP synthase: DER53_04200. Alternatively: ATP + UTP + L-Glutamine + H2O <=> ADP + Orthophosphate + CTP + L-Glutamate (R00573, EC 6.3.4.2). Catalysed by CTP synthase: DER53_04200.
(4) CTP <=> CDP. ATP + CDP <=> ADP + CTP (R00570, EC 2.7.4.6). Catalysed by nucleoside-diphosphate kinase: ndk.

Deoxyribonucleotide biosynthesis, ADP/GDP/CDP/UDP => dATP/dGTP/dCTP/dUTP (module M00053, complete in this genome):
(1) ADP => dADP. dADP + Thioredoxin disulfide + H2O <=> Thioredoxin + ADP (R02017, EC 1.17.4.1). Catalysed by ribonucleoside-diphosphate reductase alpha chain: DER53_07560, DER53_16550; ribonucleoside-diphosphate reductase beta chain: DER53_07555.
(2) dADP => dATP. ATP + dADP <=> ADP + dATP (R01137, EC 2.7.4.6). Catalysed by nucleoside-diphosphate kinase: ndk.
(3) New starting compound: GDP => dGDP. dGDP + Thioredoxin disulfide + H2O <=> GDP + Thioredoxin (R02019, EC 1.17.4.1). Catalysed by ribonucleoside-diphosphate reductase alpha chain: DER53_07560, DER53_16550; ribonucleoside-diphosphate reductase beta chain: DER53_07555.
(4) dGDP => dGTP. ATP + dGDP <=> ADP + dGTP (R01857, EC 2.7.4.6). Catalysed by nucleoside-diphosphate kinase: ndk.
(5) New starting compound: CDP => dCDP. dCDP + Thioredoxin disulfide + H2O <=> Thioredoxin + CDP (R02024, EC 1.17.4.1). Catalysed by ribonucleoside-diphosphate reductase alpha chain: DER53_07560, DER53_16550; ribonucleoside-diphosphate reductase beta chain: DER53_07555.
(6) dCDP <=> dCTP. ATP + dCDP <=> ADP + dCTP (R02326, EC 2.7.4.6). Catalysed by nucleoside-diphosphate kinase: ndk.
(7) New starting compound: UDP => dUDP. dUDP + Thioredoxin disulfide + H2O <=> Thioredoxin + UDP (R02018, EC 1.17.4.1). Catalysed by ribonucleoside-diphosphate reductase alpha chain: DER53_07560, DER53_16550; ribonucleoside-diphosphate reductase beta chain: DER53_07555.
(8) dUDP <=> dUTP. ATP + dUDP <=> ADP + dUTP (R02331, EC 2.7.4.6). Catalysed by nucleoside-diphosphate kinase: ndk.

De novo pyrimidine biosynthesis, glutamine (+ PRPP) => UMP (module M00051, partly present):
(1) L-Glutamine => Carbamoyl phosphate. 2 ATP + L-Glutamine + HCO3- + H2O <=> 2 ADP + Orthophosphate + L-Glutamate + Carbamoyl phosphate (R00575, EC 6.3.5.5). Catalysed by carbamoyl-phosphate synthase large subunit: DER53_08370, carB (DER53_09810); carbamoyl-phosphate synthase small subunit: DER53_08365, carA (DER53_09805).
(2) Carbamoyl phosphate => N-Carbamoyl-L-aspartate. Carbamoyl phosphate + L-Aspartate <=> Orthophosphate + N-Carbamoyl-L-aspartate (R01397, EC 2.1.3.2). Catalysed by aspartate carbamoyltransferase catalytic subunit: DER53_09795.
(3) N-Carbamoyl-L-aspartate <=> (S)-Dihydroorotate. (S)-Dihydroorotate + H2O <=> N-Carbamoyl-L-aspartate (R01993, EC 3.5.2.3). Catalysed by dihydroorotase: DER53_09800.
(4) (S)-Dihydroorotate <=> Orotate. (S)-Dihydroorotate + NAD+ <=> Orotate + H+ + NADH (R01869, EC 1.3.1.14). Catalysed by dihydroorotate dehydrogenase (NAD+) catalytic subunit: DER53_09820.
(5) Orotate + 5-Phospho-alpha-D-ribose 1-diphosphate <=> Orotidine 5'-phosphate. Orotidine 5'-phosphate + Diphosphate <=> Orotate + 5-Phospho-alpha-D-ribose 1-diphosphate (R01870, EC 2.4.2.10). Catalysed by orotate phosphoribosyltransferase: DER53_09830.
(6) Orotidine 5'-phosphate => UMP. Orotidine 5'-phosphate <=> UMP + CO2 (R00965, EC 4.1.1.23). Catalysed by orotidine-5'-phosphate decarboxylase: pyrF (DER53_09825).

Pyrimidine deoxyribonucleotide biosynthesis, UDP => dTTP (module M00938, partly present):
(1) UDP => dUDP. Reaction R02018 (DER53_07560, DER53_16550, DER53_07555), as in step 7 of module M00053.
(2) dUDP <=> dUTP. Reaction R02331 (ndk), as in step 8 of module M00053.
(3) dUTP => dUMP. Reaction R02100. No gene is listed for this step.
(4) dUMP => dTMP. dUMP + 5,10-Methylenetetrahydrofolate <=> Dihydrofolate + dTMP (R02101, EC 2.1.1.45). Catalysed by thymidylate synthase: thyA (DER53_12480).
(5) dTMP => dTDP. ATP + dTMP <=> ADP + dTDP (R02094, EC 2.7.4.9). Catalysed by dTMP kinase: DER53_04820.
(6) dTDP <=> dTTP. ATP + dTDP <=> ADP + dTTP (R02093, EC 2.7.4.6). Catalysed by nucleoside-diphosphate kinase: ndk.

Further reactions:
* Uracil => UMP. UMP + Diphosphate <=> Uracil + 5-Phospho-alpha-D-ribose 1-diphosphate (R00966, EC 2.4.2.9). Catalysed by uracil phosphoribosyltransferase: upp (DER53_04075); pyrimidine operon attenuation protein / uracil phosphoribosyltransferase: pyrR (DER53_09785).
* UMP => Uridine. UMP + H2O <=> Uridine + Orthophosphate (R00963, EC 3.1.3.5). Catalysed by 5'-nucleotidase: DER53_02335, DER53_12560.
* Uridine => UMP. ATP + Uridine <=> ADP + UMP (R00964, EC 2.7.1.48). Catalysed by uridine kinase: udk (DER53_00305).
* Uridine => UMP. UTP + Uridine <=> UDP + UMP (R00967). Catalysed by uridine kinase: udk.
* Uridine => UMP. GTP + Uridine <=> GDP + UMP (R00968, EC 2.7.1.48). Catalysed by uridine kinase: udk.
* Uridine => UMP. ITP + Uridine <=> IDP + UMP (R00970). Catalysed by uridine kinase: udk.
* Uridine <=> Uracil. Uridine + Orthophosphate <=> Uracil + alpha-D-Ribose 1-phosphate (R01876, EC 2.4.2.2). Catalysed by pyrimidine-nucleoside phosphorylase: DER53_16095.
* Uridine => UMP. dGTP + Uridine <=> dGDP + UMP (R01880). Catalysed by uridine kinase: udk.
* Uridine => UMP. dTTP + Uridine <=> dTDP + UMP (R02097). Catalysed by uridine kinase: udk.
* Uridine => UMP. dCTP + Uridine <=> dCDP + UMP (R02327). Catalysed by uridine kinase: udk.
* Uridine => UMP. dUTP + Uridine <=> dUDP + UMP (R02332). Catalysed by uridine kinase: udk.
* dUMP => dUDP. ATP + dUMP <=> ADP + dUDP (R02098, EC 2.7.4.9). Catalysed by dTMP kinase: DER53_04820.
* dUMP => Deoxyuridine. dUMP + H2O <=> Deoxyuridine + Orthophosphate (R02102, EC 3.1.3.5). Catalysed by 5'-nucleotidase: DER53_02335, DER53_12560.
* Deoxyuridine => dUMP. ATP + Deoxyuridine <=> ADP + dUMP (R02099, EC 2.7.1.21). Catalysed by thymidine kinase: DER53_04155.
* Deoxyuridine <=> Uracil. Deoxyuridine + Orthophosphate <=> Uracil + 2-Deoxy-D-ribose 1-phosphate (R02484, EC 2.4.2.2). Catalysed by pyrimidine-nucleoside phosphorylase: DER53_16095.
* dTMP => Thymidine. dTMP + H2O <=> Thymidine + Orthophosphate (R01569, EC 3.1.3.5). Catalysed by 5'-nucleotidase: DER53_02335, DER53_12560.
* Thymidine => dTMP. ATP + Thymidine <=> ADP + dTMP (R01567, EC 2.7.1.21). Catalysed by thymidine kinase: DER53_04155.
* Thymidine <=> Thymine + 2-Deoxy-D-ribose 1-phosphate. Thymidine + Orthophosphate <=> Thymine + 2-Deoxy-D-ribose 1-phosphate (R01570, EC 2.4.2.2). Catalysed by pyrimidine-nucleoside phosphorylase: DER53_16095.
* Cytosine <=> Cytidine. Cytidine + Orthophosphate <=> Cytosine + alpha-D-Ribose 1-phosphate (R02296, EC 2.4.2.2). Catalysed by pyrimidine-nucleoside phosphorylase: DER53_16095.
* Cytidine => CMP. ATP + Cytidine <=> ADP + CMP (R00513, EC 2.7.1.48). Catalysed by uridine kinase: udk.
* CMP => Cytidine. CMP + H2O <=> Cytidine + Orthophosphate (R00511, EC 3.1.3.5). Catalysed by 5'-nucleotidase: DER53_02335, DER53_12560.
* Cytidine => CMP. UTP + Cytidine <=> UDP + CMP (R00516). Catalysed by uridine kinase: udk.
* CMP <=> CDP. ATP + CMP <=> ADP + CDP (R00512, EC 2.7.4.25). Catalysed by CMP/dCMP kinase: DER53_15700.
* dCMP => dUMP. dCMP + H2O <=> dUMP + Ammonia (R01663, EC 3.5.4.12). Catalysed by dCMP deaminase: DER53_00155.
* dCMP => Deoxycytidine. dCMP + H2O <=> Deoxycytidine + Orthophosphate (R01664, EC 3.1.3.5). Catalysed by 5'-nucleotidase: DER53_02335, DER53_12560.
* Deoxycytidine => dCMP. ATP + Deoxycytidine <=> ADP + dCMP (R01666, EC 2.7.1.74). Catalysed by deoxyadenosine/deoxycytidine kinase: DER53_04735.
* dCMP <=> dCDP. ATP + dCMP <=> ADP + dCDP (R01665, EC 2.7.4.25). Catalysed by CMP/dCMP kinase: DER53_15700.
* 2'-Deoxy-5-hydroxymethylcytidine-5'-diphosphate => 2'-Deoxy-5-hydroxymethylcytidine-5'-triphosphate. 2'-Deoxy-5-hydroxymethylcytidine-5'-diphosphate + ATP <=> 2'-Deoxy-5-hydroxymethylcytidine-5'-triphosphate + ADP (R00139, EC 2.7.4.6). Catalysed by nucleoside-diphosphate kinase: ndk.
* Deoxycytidine => Deoxyuridine. Deoxycytidine + H2O <=> Deoxyuridine + Ammonia (R02485, EC 3.5.4.5). Catalysed by cytidine deaminase: DER53_00020.
* Cytidine => CMP. GTP + Cytidine <=> GDP + CMP (R00517, EC 2.7.1.48). Catalysed by uridine kinase: udk.
* Cytidine => CMP. dATP + Cytidine <=> dADP + CMP (R01548). Catalysed by uridine kinase: udk.
* Cytidine => Uridine. Cytidine + H2O <=> Uridine + Ammonia (R01878, EC 3.5.4.5). Catalysed by cytidine deaminase: DER53_00020.
* Cytidine => CMP. dGTP + Cytidine <=> dGDP + CMP (R02091). Catalysed by uridine kinase: udk.
* Cytidine => CMP. dCTP + Cytidine <=> dCDP + CMP (R02371). Catalysed by uridine kinase: udk.
* Cytidine => CMP. dUTP + Cytidine <=> dUDP + CMP (R02372). Catalysed by uridine kinase: udk.
* 2',3'-Cyclic UMP => 3'-UMP. 2',3'-Cyclic UMP + H2O <=> 3'-UMP (R03538, EC 3.1.4.16). Catalysed by 2',3'-cyclic-nucleotide 2'-phosphodiesterase: DER53_10515.
* 2',3'-Cyclic CMP => 3'-CMP. 2',3'-Cyclic CMP + H2O <=> 3'-CMP (R03929, EC 3.1.4.16). Catalysed by 2',3'-cyclic-nucleotide 2'-phosphodiesterase: DER53_10515.

Modules complete in this genome:
* Pyrimidine ribonucleotide biosynthesis, UMP => UDP/UTP,CDP/CTP (M00052)
* Deoxyribonucleotide biosynthesis, ADP/GDP/CDP/UDP => dATP/dGTP/dCTP/dUTP (M00053)
